Organism: Jeotgalicoccus saudimassiliensis. Proteins placed by automatic annotation (unreviewed entries).

Sub-pathway: protein N(6)-(lipoyl)lysine from lipoate
Step 1 of 2: lipoate--protein ligase (EC 6.3.1.20). Genes: lplJ_1 (BN1048_01162, A0A078M3W8), lplJ_2 (BN1048_01226, A0A078M4A5), lplJ_3 (BN1048_02256, A0A078MEP4)
  L-lysyl-[lipoyl-carrier protein] + (R)-lipoate + ATP = N(6)-[(R)-lipoyl]-L-lysyl-[lipoyl-carrier protein] + AMP + diphosphate + H(+) [RHEA:49288]

Pathway: protein lipoylation via exogenous pathway (protein modification) in Jeotgalicoccus saudimassiliensis.
